MapMan bin: RNA processing > RNA homeostasis > Exosome complex > associated co-factor activities > Nuclear Exosome Targeting (NEXT) activation complex > component ZCCHC8
Species: Glycine max
Database: MapMan bin assignment (MapMan store resource 533)
Identifier: 16.4.2.2.3.3
Parent bin: RNA processing > RNA homeostasis > Exosome complex > associated co-factor activities > Nuclear Exosome Targeting (NEXT) activation complex

Genes assigned to this bin (3):
- glyma.19g043900
- LOC100527170 (PSP domain-containing protein)
- LOC100805423 (uncharacterized LOC100805423)
